L-cysteine biosynthesis in Amycolatopsis australiensis

Class: Amino-acid biosynthesis. Proteins placed by automatic annotation (unreviewed entries).

Sub-pathway: L-cysteine from L-homocysteine and L-serine
Step 1 of 2: cystathionine beta-synthase (EC 4.2.1.22). Genes: SAMN04489730_2451 (A0A1K1QZY4)
  L-homocysteine + L-serine = L,L-cystathionine + H2O [RHEA:10112]
